MapMan bin: Protein biosynthesis > ribosome biogenesis > rRNA biosynthesis > post-transcriptional rRNA modification > methylation > rRNA adenosine dimethylase (PFC)
Species: Triticum turgidum
Database: MapMan bin assignment (PLAZA 5.0)
Identifier: 17.1.1.2.1.3
Parent bin: Protein biosynthesis > ribosome biogenesis > rRNA biosynthesis > post-transcriptional rRNA modification > methylation

Genes assigned to this bin (2):
- TRITD6Av1G015280
- TRITD6Bv1G021620
